phosphatidylserine and phosphatidylethanolamine biosynthesis I

Organism: Eutrema salsugineum
Source: EsalsugineumCyc enzyme list, placed on PMN pathways by enzyme name (computationally predicted pathway/genome database)

Reaction steps:
1. a CDP-diacylglycerol + L-serine => CMP + a phosphatidylserine + H+ (EC 2.7.8.8; PHOSPHASERSYN-RXN)
   enzyme: phosphatidylserine synthase, encoded by THHALV10007726M.G
2. a phosphatidylserine + H+ => a phosphatidylethanolamine + CO2 (EC 4.1.1.65; PHOSPHASERDECARB-RXN)
   enzyme: phosphatidylserine decarboxylase, encoded by THHALV10012950M.G, THHALV10024661M.G, THHALV10025592M.G

Genes (4): THHALV10007726M.G, THHALV10012950M.G, THHALV10024661M.G, THHALV10025592M.G

Identifier: PWY-5669
Pathway class: Phosphatidylethanolamine Biosynthesis; Phosphatidylserine Biosynthesis
Linked pathways: glycerone phosphate -> glycolysis I (from glucose 6-phosphate); a CDP-diacylglycerol -> CDP-diacylglycerol biosynthesis I
Evidence in the reference record: experimental

Summary (from the reference record of this pathway):
Phospholipids are the major structural components of biological membranes in plants, animals, and yeasts. In plants, phospholipids predominate extra-chloroplast membranes including the plasma membrane, mitochondria membrane, endoplasmic reticulum, and microsomal membrane, with phosphatidylcholine and phosphatidylethanolamine being the major constituents. Phospholipids are mostly synthesized in the endoplasmic reticulum membrane. Once synthesized, they are transported to other phospholipid containing membranes. There are at least three different pathways contribute to phosphatidylethanolamine biosynthesis, the decarboxylation pathway (depicted here), the phosphoethanolamine transfer pathway (phosphatidylethanolamine biosynthesis II), and the base (head group) exchange reaction (an L-1-phosphatidylethanolamine + L-serine → a 3-O-sn-phosphatidyl-L-serine + ethanolamine). The phosphoethanolamine transfer pathway (phosphatidylethanolamine biosynthesis II) is believed to be the major pathway in phosphatidylserine biosynthesis.
